Pathway: Pyrimidine metabolism - Candidatus Protochlamydia naegleriophila
KEGG pathway pnl00240
Organism: Candidatus Protochlamydia naegleriophila (Prokaryotes > Bacteria > Chlamydiota > Protochlamydia)
Genes are placed on KEGG's reference pathway by orthology. The organism may not use every step.
Class: Metabolism > Nucleotide metabolism

[Pyrimidine ribonucleotide biosynthesis, UMP => UDP/UTP,CDP/CTP (module M00052, complete in this genome)]
Step 1: UMP <=> UDP. ATP + UMP <=> ADP + UDP (R00158, EC 2.7.4.22). Catalysed by uridylate kinase: pyrH (PNK_2249).
Step 2: UDP <=> UTP. ATP + UDP <=> ADP + UTP (R00156, EC 2.7.4.6). Catalysed by nucleoside-diphosphate kinase: ndk1 (PNK_0414), ndk3 (PNK_0416).
Step 3: UTP => CTP. ATP + UTP + Ammonia <=> ADP + Orthophosphate + CTP (R00571, EC 6.3.4.2). Catalysed by CTP synthase: pyrG (PNK_0979). Alternatively: ATP + UTP + L-Glutamine + H2O <=> ADP + Orthophosphate + CTP + L-Glutamate (R00573, EC 6.3.4.2). Catalysed by CTP synthase: pyrG.
Step 4: CTP <=> CDP. ATP + CDP <=> ADP + CTP (R00570, EC 2.7.4.6). Catalysed by nucleoside-diphosphate kinase: ndk1, ndk3.

[Deoxyribonucleotide biosynthesis, ADP/GDP/CDP/UDP => dATP/dGTP/dCTP/dUTP (module M00053, complete in this genome)]
Step 1: ADP => dADP. dADP + Thioredoxin disulfide + H2O <=> Thioredoxin + ADP (R02017, EC 1.17.4.1). Catalysed by ribonucleoside-diphosphate reductase alpha chain: nrdA (PNK_2171); ribonucleoside-diphosphate reductase beta chain: nrdB (PNK_2170).
Step 2: dADP => dATP. ATP + dADP <=> ADP + dATP (R01137, EC 2.7.4.6). Catalysed by nucleoside-diphosphate kinase: ndk1, ndk3.
Step 3: New starting compound: GDP => dGDP. dGDP + Thioredoxin disulfide + H2O <=> GDP + Thioredoxin (R02019, EC 1.17.4.1). Catalysed by ribonucleoside-diphosphate reductase alpha chain: nrdA; ribonucleoside-diphosphate reductase beta chain: nrdB.
Step 4: dGDP => dGTP. ATP + dGDP <=> ADP + dGTP (R01857, EC 2.7.4.6). Catalysed by nucleoside-diphosphate kinase: ndk1, ndk3.
Step 5: New starting compound: CDP => dCDP. dCDP + Thioredoxin disulfide + H2O <=> Thioredoxin + CDP (R02024, EC 1.17.4.1). Catalysed by ribonucleoside-diphosphate reductase alpha chain: nrdA; ribonucleoside-diphosphate reductase beta chain: nrdB.
Step 6: dCDP <=> dCTP. ATP + dCDP <=> ADP + dCTP (R02326, EC 2.7.4.6). Catalysed by nucleoside-diphosphate kinase: ndk1, ndk3.
Step 7: New starting compound: UDP => dUDP. dUDP + Thioredoxin disulfide + H2O <=> Thioredoxin + UDP (R02018, EC 1.17.4.1). Catalysed by ribonucleoside-diphosphate reductase alpha chain: nrdA; ribonucleoside-diphosphate reductase beta chain: nrdB.
Step 8: dUDP <=> dUTP. ATP + dUDP <=> ADP + dUTP (R02331, EC 2.7.4.6). Catalysed by nucleoside-diphosphate kinase: ndk1, ndk3.

[Pyrimidine deoxyribonucleotide biosynthesis, UDP => dTTP (module M00938, partly present)]
Step 1: UDP => dUDP. Reaction R02018 (nrdA, nrdB), as in step 7 of module M00053.
Step 2: dUDP <=> dUTP. Reaction R02331 (ndk1, ndk3), as in step 8 of module M00053.
Step 3: dUTP => dUMP. dUTP + H2O <=> dUMP + Diphosphate (R02100, EC 3.6.1.23). Catalysed by dUTP diphosphatase: dut (PNK_2050).
Step 4: dUMP => dTMP. Reaction R02101 or R06613. No gene is listed for this step.
Step 5: dTMP => dTDP. ATP + dTMP <=> ADP + dTDP (R02094, EC 2.7.4.9). Catalysed by dTMP kinase: tmk (PNK_0809).
Step 6: dTDP <=> dTTP. ATP + dTDP <=> ADP + dTTP (R02093, EC 2.7.4.6). Catalysed by nucleoside-diphosphate kinase: ndk1, ndk3.

[Further reactions]
- L-Glutamine => Carbamoyl phosphate. 2 ATP + L-Glutamine + HCO3- + H2O <=> 2 ADP + Orthophosphate + L-Glutamate + Carbamoyl phosphate (R00575, EC 6.3.5.5). Catalysed by carbamoyl-phosphate synthase large subunit: PNK_1014.
- N-Carbamoyl-L-aspartate <=> (S)-Dihydroorotate. (S)-Dihydroorotate + H2O <=> N-Carbamoyl-L-aspartate (R01993, EC 3.5.2.3). Catalysed by dihydroorotase: pyrC (PNK_2062).
- 3-Oxopropanoate => 3-Hydroxypropanoate. 3-Hydroxypropanoate + NADP+ <=> 3-Oxopropanoate + NADPH + H+ (R09289, EC 1.1.1.-). Catalysed by 3-hydroxypropanoate dehydrogenase: PNK_1794; 3-hydroxy acid dehydrogenase / malonic semialdehyde reductase: PNK_0999.
- UMP => Uridine. UMP + H2O <=> Uridine + Orthophosphate (R00963, EC 3.1.3.5). Catalysed by 5'/3'-nucleotidase: surE (PNK_1342).
- dUMP => dUDP. ATP + dUMP <=> ADP + dUDP (R02098, EC 2.7.4.9). Catalysed by dTMP kinase: tmk.
- dUMP => Deoxyuridine. dUMP + H2O <=> Deoxyuridine + Orthophosphate (R02102, EC 3.1.3.5). Catalysed by 5'/3'-nucleotidase: surE.
- dTMP => Thymidine. dTMP + H2O <=> Thymidine + Orthophosphate (R01569, EC 3.1.3.5). Catalysed by 5'/3'-nucleotidase: surE.
- dTTP => dTMP. dTTP + H2O <=> dTMP + Diphosphate (R11323, EC 3.6.1.9, 3.6.1.-). Catalysed by nucleoside triphosphate diphosphatase: PNK_1475; nucleoside triphosphate pyrophosphatase: maf (PNK_0946).
- UTP => UMP. UTP + H2O <=> UMP + Diphosphate (R00662, EC 3.6.1.9, 3.6.1.-). Catalysed by nucleoside triphosphate diphosphatase: PNK_1475; nucleoside triphosphate pyrophosphatase: maf.
- CTP => CMP. CTP + H2O <=> CMP + Diphosphate (R00515, EC 3.6.1.9, 3.6.1.-). Catalysed by nucleoside triphosphate diphosphatase: PNK_1475; nucleoside triphosphate pyrophosphatase: maf.
- CMP => Cytidine. CMP + H2O <=> Cytidine + Orthophosphate (R00511, EC 3.1.3.5). Catalysed by 5'/3'-nucleotidase: surE.
- CMP <=> CDP. ATP + CMP <=> ADP + CDP (R00512, EC 2.7.4.25). Catalysed by CMP/dCMP kinase: cmk (PNK_0453).
- dCMP => Deoxycytidine. dCMP + H2O <=> Deoxycytidine + Orthophosphate (R01664, EC 3.1.3.5). Catalysed by 5'/3'-nucleotidase: surE.
- dCMP <=> dCDP. ATP + dCMP <=> ADP + dCDP (R01665, EC 2.7.4.25). Catalysed by CMP/dCMP kinase: cmk.
- 2'-Deoxy-5-hydroxymethylcytidine-5'-diphosphate => 2'-Deoxy-5-hydroxymethylcytidine-5'-triphosphate. 2'-Deoxy-5-hydroxymethylcytidine-5'-diphosphate + ATP <=> 2'-Deoxy-5-hydroxymethylcytidine-5'-triphosphate + ADP (R00139, EC 2.7.4.6). Catalysed by nucleoside-diphosphate kinase: ndk1, ndk3.
- Deoxycytidine => Deoxyuridine. Deoxycytidine + H2O <=> Deoxyuridine + Ammonia (R02485, EC 3.5.4.5). Catalysed by cytidine deaminase: cdd (PNK_0300).
- Cytidine => Uridine. Cytidine + H2O <=> Uridine + Ammonia (R01878, EC 3.5.4.5). Catalysed by cytidine deaminase: cdd.
- 3'-UMP => Uridine. 3'-UMP + H2O <=> Uridine + Orthophosphate (R01877, EC 3.1.3.6). Catalysed by 5'/3'-nucleotidase: surE.
- 3'-CMP => Cytidine. 3'-CMP + H2O <=> Cytidine + Orthophosphate (R02370, EC 3.1.3.6). Catalysed by 5'/3'-nucleotidase: surE.

[Modules complete in this genome]
- Pyrimidine ribonucleotide biosynthesis, UMP => UDP/UTP,CDP/CTP (M00052)
- Deoxyribonucleotide biosynthesis, ADP/GDP/CDP/UDP => dATP/dGTP/dCTP/dUTP (M00053)
